# O-Antigen nucleotide sugar biosynthesis - Aneurinibacillus sp. XH2
KEGG pathway anx00541
Organism: Aneurinibacillus sp. XH2 (Prokaryotes > Bacteria > Bacilli > Aneurinibacillus)
Derived from the reference map by orthology, which does not show that the pathway is active here.
Class: Metabolism > Glycan biosynthesis and metabolism

The O-antigen is a repetitive glycan polymer with a repeat unit of two to six sugar residues, and comprises the outermost and immunogenic domain of the lipopolysaccharide (map00540). Most of the sugar residues are derived from nucleotide sugars and the genes for their biosynthesis seem to be well conserved among Gram-negative bacterial species. They include UDP-sugars synthesized from Glc-1P via UDP-Glc or from GlcNAc-1P via UDP-GlcNAc, GDP-sugars synthesized from Fru-6P via GDP-Man, and dTDP-sugars and CDP-sugars synthesized from Glc-1P via dTDP-Glc and CDP-Glc, respectively. CMP-sugars are also synthesized from UDP-GlcNAc. The O-antigen nucleotide sugar biosynthesis genes often form gene clusters with glycosyltransferase genes and other processing genes such as for translocation and polymerization.

GDP-D-Rha biosynthesis, GDP-Man => GDP-D-Rha (module M01018, complete in this genome)
1. GDP-mannose => GDP-4-dehydro-6-deoxy-D-mannose. GDP-mannose <=> GDP-4-dehydro-6-deoxy-D-mannose + H2O (R00888, EC 4.2.1.47). Catalysed by GDPmannose 4,6-dehydratase: ACH33_10545, ACH33_01785.
2. GDP-4-dehydro-6-deoxy-D-mannose => GDP-6-deoxy-D-mannose. GDP-6-deoxy-D-mannose + NAD+ <=> GDP-4-dehydro-6-deoxy-D-mannose + NADH + H+ (R03397, EC 1.1.1.281). Catalysed by GDP-4-dehydro-6-deoxy-D-mannose reductase: ACH33_01790. Alternatively: GDP-6-deoxy-D-mannose + NADP+ <=> GDP-4-dehydro-6-deoxy-D-mannose + NADPH + H+ (R03399, EC 1.1.1.281). Catalysed by GDP-4-dehydro-6-deoxy-D-mannose reductase: ACH33_01790.

UDP-ManNAcA biosynthesis, UDP-GlcNAc => UDP-ManNAcA (module M01014, complete in this genome)
1. UDP-N-acetyl-alpha-D-glucosamine <=> UDP-N-acetyl-D-mannosamine (R00420, EC 5.1.3.14). Catalysed by UDP-N-acetylglucosamine 2-epimerase (non-hydrolysing): ACH33_01455.
2. UDP-N-acetyl-D-mannosamine => UDP-N-acetyl-D-mannosaminouronate. UDP-N-acetyl-D-mannosamine + 2 NAD+ + H2O <=> UDP-N-acetyl-D-mannosaminouronate + 2 NADH + 2 H+ (R03317, EC 1.1.1.336). Catalysed by UDP-N-acetyl-D-mannosaminuronic acid dehydrogenase: ACH33_03660.

Further reactions
* UDP-glucose => UDP-glucuronate. UDP-glucose + H2O + 2 NAD+ <=> UDP-glucuronate + 2 NADH + 2 H+ (R00286, EC 1.1.1.22). Catalysed by UDPglucose 6-dehydrogenase: ACH33_06015, ACH33_18375, ACH33_08830.
* D-Glucose 1-phosphate => dTDP-glucose. dTTP + D-Glucose 1-phosphate <=> Diphosphate + dTDP-glucose (R02328, EC 2.7.7.24). Catalysed by glucose-1-phosphate thymidylyltransferase: ACH33_08825.
* UDP-N-acetyl-alpha-D-glucosamine => UDP-N-acetyl-2-amino-2-deoxy-D-glucuronate. UDP-N-acetyl-alpha-D-glucosamine + 2 NAD+ + H2O <=> UDP-N-acetyl-2-amino-2-deoxy-D-glucuronate + 2 NADH + 2 H+ (R00421, EC 1.1.1.136). Catalysed by UDP-N-acetyl-D-glucosamine dehydrogenase: ACH33_01680.
* UDP-N-acetyl-2-amino-2-deoxy-D-glucuronate => UDP-2-acetamido-2-deoxy-alpha-D-ribo-hex-3-uluronate. UDP-N-acetyl-2-amino-2-deoxy-D-glucuronate + NAD+ <=> UDP-2-acetamido-2-deoxy-alpha-D-ribo-hex-3-uluronate + NADH + H+ (R10140, EC 1.1.1.335). Catalysed by UDP-N-acetyl-2-amino-2-deoxyglucuronate dehydrogenase: ACH33_01670.
* D-Mannose 1-phosphate <=> GDP-mannose. GTP + D-Mannose 1-phosphate <=> Diphosphate + GDP-mannose (R00885, EC 2.7.7.13). Catalysed by mannose-1-phosphate guanylyltransferase: ACH33_10560, ACH33_01830.
* N-Acetyl-alpha-D-glucosamine 1-phosphate => UDP-N-acetyl-alpha-D-glucosamine. UTP + N-Acetyl-alpha-D-glucosamine 1-phosphate <=> Diphosphate + UDP-N-acetyl-alpha-D-glucosamine (R00416, EC 2.7.7.23). Catalysed by bifunctional UDP-N-acetylglucosamine pyrophosphorylase / glucosamine-1-phosphate N-acetyltransferase: glmU (ACH33_18260).

Other genes on the map
* ACH33_03720: UDP-glucose 4-epimerase [K01784; EC 5.1.3.2]
* ACH33_01750: hypothetical protein [K08679; EC 5.1.3.6]
* ACH33_10765: mannose-6-phosphate isomerase [K01809; EC 5.3.1.8]

Compounds on the reference map, across all species
UDP-glucose; UDP-N-acetyl-alpha-D-glucosamine; UDP-alpha-D-galactose; D-Fructose 6-phosphate; GDP-mannose; D-Glucose 1-phosphate; CMP-N-acetylneuraminate; UDP-glucuronate; UDP-N-acetyl-D-galactosamine; N-Acetylneuraminate; D-Mannose 6-phosphate; GDP-L-fucose; CDP-glucose; UDP-D-galacturonate; D-Mannose 1-phosphate; N-Acetyl-D-mannosamine; dTDP-4-dehydro-beta-L-rhamnose; dTDP-glucose; UDP-N-acetyl-D-mannosamine; CDP-4-dehydro-6-deoxy-D-glucose; GDP-4-dehydro-6-deoxy-D-mannose; CDP-abequose; UDP-L-iduronate; GDP-6-deoxy-D-talose; GDP-6-deoxy-D-mannose; dTDP-6-deoxy-beta-L-talose; dTDP-L-rhamnose; CDP-3,6-dideoxy-D-glucose; CDP-3,6-dideoxy-D-mannose; UDP-alpha-D-galactofuranose; dTDP-4-amino-4,6-dideoxy-D-glucose; CDP-4-dehydro-3,6-dideoxy-D-glucose; dTDP-4-amino-4,6-dideoxy-D-galactose; N-Acetyl-alpha-D-glucosamine 1-phosphate; UDP-N-acetyl-2-amino-2-deoxy-D-glucuronate; UDP-2-acetamido-4-dehydro-2,6-dideoxyglucose; UDP-2-acetamido-4-amino-2,4,6-trideoxy-alpha-D-glucose; dTDP-4-acetamido-4,6-dideoxy-D-glucose; UDP-N-acetyl-D-mannosaminouronate; dTDP-D-fucose; dTDP-4-oxo-6-deoxy-D-glucose; dTDP-3-oxo-6-deoxy-D-glucose; dTDP-3-amino-3,6-dideoxy-D-glucose; UDP-N-acetyl-D-galactosaminuronic acid; CDP-4-dehydro-3,6-dideoxy-D-glucose epimer; CDP-ascarylose; UDP-2,3-diacetamido-2,3-dideoxy-alpha-D-glucuronate; UDP-2,3-diacetamido-2,3-dideoxy-alpha-D-mannuronate; UDP-2-acetamido-2,6-dideoxy-beta-L-arabino-hexos-4-ulose; dTDP-3-amino-3,6-dideoxy-alpha-D-galactopyranose; dTDP-3-dehydro-6-deoxy-alpha-D-galactopyranose; UDP-4-amino-4,6-dideoxy-N-acetyl-beta-L-altrosamine; UDP-2,4-bis(acetamido)-2,4,6-trideoxy-beta-L-altropyranose; 2,4-Bis(acetamido)-2,4,6-trideoxy-beta-L-altropyranose; Pseudaminic acid; CMP-pseudaminic acid; dTDP-3-acetamido-3,6-dideoxy-alpha-D-galactopyranose; UDP-2-acetamido-3-amino-2,3-dideoxy-alpha-D-glucuronate; UDP-2-acetamido-2-deoxy-alpha-D-ribo-hex-3-uluronate; dTDP-4-acetamido-4,6-dideoxy-alpha-D-galactose; GDP-4-dehydro-3,6-dideoxy-alpha-D-mannose; GDP-beta-L-colitose; GDP-4-amino-4,6-dideoxy-alpha-D-mannose; GDP-4-acetamido-4,6-dideoxy-alpha-D-mannose; dTDP-alpha-D-fucofuranose; UDP-2-acetamido-2,6-dideoxy-beta-L-talose; UDP-2-acetamido-2,6-dideoxy-beta-L-lyxo-4-hexulose; UDP-N-acetyl-beta-L-fucosamine; UDP-2-acetamido-2-deoxy-alpha-D-galacturonamide; UDP-2,3-dideoxy-2-acetamido-3-acetamidino-alpha-D-mannuronic acid; UDP-2-acetamido-4-(D-alanylamino)-2,4,6-trideoxy-alpha-D-glucopyranose; UDP-2-acetamido-4-(D-alanylamino)-2,4,6-trideoxy-alpha-D-mannopyranose; 2-Acetamido-4-(D-alanylamino)-2,4,6-trideoxy-D-mannopyranose; 5-N-Acetyl-7-N-(D-alanyl)-legionaminic acid; CMP-5-N-acetyl-7-N-(D-alanyl)-legionaminic acid; UDP-2,4-diacetamido-2,4,6-trideoxy-beta-L-idose; UDP-2,4-diacetamido-2,4,6-trideoxy-beta-L-gulose; 2,4-Diacetamido-2,4,6-trideoxy-beta-L-gulose; 5,7-Diacetamido-3,5,7,9-tetradeoxy-L-glycero-D-galacto-non-2-ulosonic acid; CMP-5,7-diacetamido-3,5,7,9-tetradeoxy-L-glycero-D-galacto-non-2-ulosonic acid; dTDP-3-acetamido-3,6-dideoxy-alpha-D-glucose; UDP-2-acetamido-2,6-dideoxy-beta-L-mannose; UDP-2-acetamido-2,6-dideoxy-beta-L-glucose; UDP-2-acetamido-2,6-dideoxy-alpha-D-galactose; UDP-2-acetamido-2,6-dideoxy-alpha-D-glucose; UDP-2,6-dideoxy-2-acetamidino-beta-L-galactose; UDP-4-amino-4,6-dideoxy-N-acetyl-beta-L-idosamine; GDP-N-formyl-alpha-D-perosamine; UDP-2-acetamido-4-amino-2,4,6-trideoxy-D-galactose; UDP-2-acetamido-2-deoxy-L-altruronic acid

Modules complete in this genome
* UDP-ManNAcA biosynthesis, UDP-GlcNAc => UDP-ManNAcA (M01014)
* GDP-D-Rha biosynthesis, GDP-Man => GDP-D-Rha (M01018)

Related pathways
* Amino sugar and nucleotide sugar metabolism
